Organism: Penicillium rubens Wisconsin 54-1255. Proteins placed by automatic annotation (unreviewed entries).

Sub-pathway: GMP from XMP (L-Gln route)
Step 1 of 1: GMP synthase (glutamine-hydrolyzing) (EC 6.3.5.2). Genes: Pc12g16160 (B6GYP6)
  XMP + L-glutamine + ATP + H2O = GMP + L-glutamate + AMP + diphosphate + 2 H(+) [RHEA:11680]

Pathway: GMP biosynthesis (purine metabolism) in Penicillium rubens Wisconsin 54-1255.
